A KEGG organism pathway
Organism: Glycine soja (wild soybean) (Eukaryotes > Plants > Eudicots > Pea family)
Derived from the reference map by orthology, which does not show that the pathway is active here.

## Genes
  114397699: ALBINO3-like protein 1, chloroplastic [K03217]
  114419903: mitochondrial inner membrane protein OXA1-like isoform X1 [K03217]
  114419516: mitochondrial inner membrane protein OXA1-like [K03217]
  114379962: inner membrane protein PPF-1, chloroplastic-like [K03217]
  114377219: mitochondrial inner membrane protein OXA1-like [K03217]
  114382402: ALBINO3-like protein 1, chloroplastic [K03217]
  114376623: inner membrane protein PPF-1, chloroplastic-like [K03217]
  114415447: protein translocase subunit SECA2, chloroplastic isoform X1 [K03070; EC 7.4.2.8]
  114369964: protein translocase subunit SecA, chloroplastic-like [K03070; EC 7.4.2.8]
  114377978: protein translocase subunit SecA, chloroplastic isoform X1 [K03070; EC 7.4.2.8]
  114418093: signal recognition particle 54 kDa protein 2-like [K03106; EC 3.6.5.4]
  114422463: signal recognition particle 54 kDa protein 2 [K03106; EC 3.6.5.4]
  114407216: signal recognition particle 54 kDa protein, chloroplastic-like [K03106; EC 3.6.5.4]
  114397981: signal recognition particle 54 kDa protein, chloroplastic-like isoform X1 [K03106; EC 3.6.5.4]
  114377481: signal recognition particle 54 kDa protein 2-like [K03106; EC 3.6.5.4]
  114388446: signal recognition particle 54 kDa protein 2-like [K03106; EC 3.6.5.4]
  114418482: cell division protein FtsY homolog, chloroplastic-like [K03110]
  114405786: cell division protein FtsY homolog, chloroplastic-like [K03110]
  114416756: preprotein translocase subunit SECY, chloroplastic isoform X1 [K10956]
  114416774: protein transport protein Sec61 subunit alpha-like [K10956]
  114375357: protein transport protein Sec61 subunit alpha-like [K10956]
  114379346: protein transport protein Sec61 subunit alpha-like [K10956]
  114379802: protein transport protein Sec61 subunit alpha-like [K10956]
  114416962: protein transport protein Sec61 subunit beta-like [K09481]
  114405946: protein transport protein Sec61 subunit beta-like [K09481]
  114405588: protein transport protein Sec61 subunit beta-like [K09481]
  114374748: protein transport protein Sec61 subunit beta-like [K09481]
  114379296: protein transport protein Sec61 subunit beta-like [K09481]
  114378502: protein transport protein Sec61 subunit beta-like [K09481]
  114374307: protein transport protein Sec61 subunit beta-like [K09481]
  114399357: protein transport protein Sec61 subunit gamma [K07342]
  114399369: protein transport protein Sec61 subunit gamma [K07342]
  114383267: protein transport protein Sec61 subunit gamma [K07342]
  114380544: protein transport protein Sec61 subunit gamma [K07342]
  114423587: uncharacterized protein LOC114423587 [K12275]
  114394497: uncharacterized protein LOC114394497 [K12275]
  114387741: dnaJ protein ERDJ2A-like [K09540]
  114367759: dnaJ protein ERDJ2A-like [K09540]
  114413480: luminal-binding protein 5-like [K09490; EC 5.6.1.10]
  114413482: luminal-binding protein-like [K09490; EC 5.6.1.10]
  114421096: luminal-binding protein isoform X1 [K09490; EC 5.6.1.10]
  114423690: signal recognition particle 9 kDa protein-like [K03109]
  114370251: signal recognition particle 9 kDa protein [K03109]
  114389448: signal recognition particle 9 kDa protein-like [K03109]
  114394598: signal recognition particle 9 kDa protein-like [K03109]
  114371755: uncharacterized protein LOC114371755 [K03104]
  114378248: signal recognition particle 14 kDa protein-like [K03104]
  114366833: signal recognition particle 14 kDa protein-like [K03104]
  114421593: signal recognition particle subunit SRP72-like [K03108]
  114412801: signal recognition particle subunit SRP72-like [K03108]
  114420978: signal recognition particle subunit SRP68-like isoform X1 [K03107]
  114413309: signal recognition particle subunit SRP68-like [K03107]
  114389029: signal recognition particle 19 kDa protein-like isoform X1 [K03105]
  114382882: signal recognition particle 19 kDa protein-like [K03105]
  114416730: signal recognition particle receptor subunit alpha-like [K13431]
  114392546: signal recognition particle receptor subunit alpha-like [K13431]
  114423133: signal recognition particle receptor subunit beta-like [K12272]
  114409754: signal recognition particle receptor subunit beta-like [K12272]
  114380428: signal recognition particle receptor subunit beta-like [K12272]
  114403559: ATPase ARSA1-like [K01551; EC 7.3.2.7, 7.3.-.-]
  114405811: ATPase ARSA2-like isoform X1 [K01551; EC 7.3.2.7, 7.3.-.-]
  114418505: ATPase ARSA2-like [K01551; EC 7.3.2.7, 7.3.-.-]
  114371255: ATPase ARSA1-like isoform X1 [K01551; EC 7.3.2.7, 7.3.-.-]
  114403227: Golgi to ER traffic protein 4 homolog [K23387]
  114370538: Golgi to ER traffic protein 4 homolog [K23387]
  114392604: ubiquitin-like domain-containing protein CIP73 isoform X1 [K23390]
  114381005: small glutamine-rich tetratricopeptide repeat-containing protein-like [K16365]
  114385474: small glutamine-rich tetratricopeptide repeat-containing protein-like isoform X1 [K16365]
  114405595: uncharacterized protein LOC114405595 [K22384]
  114368920: uncharacterized protein LOC114368920 isoform X1 [K22384]
  114376826: uncharacterized protein LOC114376826 [K22384]
  114394798: transmembrane protein 208 homolog [K27164]
  114392052: transmembrane protein 208 homolog [K27164]
  114407703: sec-independent protein translocase protein TATA, chloroplastic-like [K03116]
  114398400: uncharacterized protein LOC114398400 [K03116]
  114401619: sec-independent protein translocase protein TATA, chloroplastic-like [K03116]
  114372571: sec-independent protein translocase protein TATA, chloroplastic-like [K03116]
  114403856: sec-independent protein translocase protein TATC, chloroplastic-like isoform X1 [K03118]
  114372588: sec-independent protein translocase protein TATC, chloroplastic-like isoform X1 [K03118]
  114414689: thylakoidal processing peptidase 1, chloroplastic-like [K03100; EC 3.4.21.89]
  114413582: chloroplast processing peptidase-like [K03100; EC 3.4.21.89]
  114421165: chloroplast processing peptidase-like [K03100; EC 3.4.21.89]
  114408677: probable thylakoidal processing peptidase 2, chloroplastic [K03100; EC 3.4.21.89]
  114415442: chloroplast processing peptidase-like isoform X1 [K03100; EC 3.4.21.89]
  114397556: probable signal peptidase complex subunit 1 [K12946; EC 3.4.-.-]
  114422570: probable signal peptidase complex subunit 1 [K12946; EC 3.4.-.-]
  114412822: probable signal peptidase complex subunit 1 [K12946; EC 3.4.-.-]
  114382197: probable signal peptidase complex subunit 1 [K12946; EC 3.4.-.-]
  114398918: probable signal peptidase complex subunit 2 [K12947; EC 3.4.-.-]
  114383063: probable signal peptidase complex subunit 2 [K12947; EC 3.4.-.-]
  114396225: signal peptidase complex subunit 3A-like [K12948; EC 3.4.-.-]
  114402528: signal peptidase complex subunit 3B-like isoform X1 [K12948; EC 3.4.-.-]
  114409547: microsomal signal peptidase subunit 3-like isoform X1 [K12948; EC 3.4.-.-]
  114407622: signal peptidase complex subunit 3B-like [K12948; EC 3.4.-.-]
  114398334: signal peptidase complex subunit 3B [K12948; EC 3.4.-.-]
  114370000: signal peptidase complex subunit 3B-like isoform X1 [K12948; EC 3.4.-.-]
  114417354: signal peptidase complex catalytic subunit SEC11A-like [K13280; EC 3.4.21.89]
  114387052: signal peptidase complex catalytic subunit SEC11C-like isoform X1 [K13280; EC 3.4.21.89]
  114392435: signal peptidase complex catalytic subunit SEC11A-like [K13280; EC 3.4.21.89]
  114376525: mitochondrial inner membrane protease subunit 1-like [K09647; EC 3.4.21.-]
  114373887: mitochondrial inner membrane protease subunit 1-like [K09647; EC 3.4.21.-]
  114386887: mitochondrial inner membrane protease subunit 1-like [K09647; EC 3.4.21.-]
  114374144: mitochondrial inner membrane protease subunit 1-like [K09647; EC 3.4.21.-]
  114373991: mitochondrial inner membrane protease subunit 1 [K09647; EC 3.4.21.-]
  114395220: mitochondrial inner membrane protease subunit 2-like [K09648; EC 3.4.21.-]
  114419051: mitochondrial inner membrane protease subunit 2-like [K09648; EC 3.4.21.-]

Name of this pathway: Protein export - Glycine soja (wild soybean)
KEGG pathway gsj03060
Class: Genetic Information Processing > Folding, sorting and degradation

The protein export is the active transport of proteins from the cytoplasm to the exterior of the cell, or to the periplasmic compartment in Gram-negative bacteria. The sec dependent pathway is the general protein export system that transports newly synthesized proteins into or across the cell membrane. The translocation channel is formed from a conserved trimeric membrane protein complex, called the Sec61/SecY complex. The twin-arginine translocation (Tat) pathway is another protein transport system that transports folded proteins in bacteria, archaea, and chloroplasts. Many Tat systems comprise three functionally different membrane proteins, TatA, TatB, and TatC, but TatA and TatE seem to have overlapping functions, with TatA having by far the more important role.
